EMBL GEMs Legionella geestiana ATCC 49504: genome-scale metabolic model of Legionella geestiana ATCC 49504
Built automatically with CarveMe from the RefSeq genome (Machado et al. 2018, PMID 30192979).

The model has 1263 reactions, 966 metabolites and 465 genes. Metabolites by compartment: cytosol 688, periplasm 164, extracellular space 114.
The model file names no subsystems; reactions are grouped by the subsystem or pathway that their identifiers have in BiGG, VMH, KEGG or MetaCyc, so a group may be only a fragment of its pathway.

Subsystems (reactions, genes):
- Glycerophospholipid metabolism: 116, 13
- Exchange and demand reactions: 113, 0
- Cell Envelope Biosynthesis: 104, 30
- Transport, Inner Membrane: 102, 21
- Cofactor and Prosthetic Group Biosynthesis: 102, 79
- Nucleotide Salvage Pathway: 77, 39
- Transport, Outer Membrane Porin: 58, 2
- Membrane Lipid Metabolism: 56, 24
- Transport: 36, 24
- Alternate Carbon Metabolism: 29, 27
- PHAs Metabolism: 24, 2
- Transport, extracellular: 24, 11
- Transport, Outer Membrane: 21, 7
- Inorganic Ion Transport and Metabolism: 20, 9
- Tyrosine, Tryptophan, and Phenylalanine Metabolism: 19, 20
- Reactions with no subsystem: 18, 8
- Arginine and proline metabolism: 17, 13
- Purine and Pyrimidine Biosynthesis: 17, 12
- Oxidative Phosphorylation: 17, 32
- Lipopolysaccharide Biosynthesis / Recycling: 17, 15
- Lysine metabolism: 16, 7
- Murein Recycling: 15, 12
- Glycolysis / Gluconeogenesis: 14, 16
- Murein Biosynthesis: 12, 7
- Citric Acid Cycle: 11, 14
- Threonine and Lysine Metabolism: 11, 11
- Cysteine Metabolism: 9, 11
- Methionine Metabolism: 9, 5
- Glycine and Serine Metabolism: 9, 6
- Valine, leucine, and isoleucine metabolism: 8, 3
- Folate Metabolism: 8, 6
- Alanine and Aspartate Metabolism: 7, 6
- Sterol Biosynthesis: 6, 2
- Lipids: 5, 3
- Fatty acid activation: 5, 1
- Histidine metabolism: 5, 5
- Pentose phosphate pathway: 5, 4
- Anaplerotic Reactions: 5, 5
- Amino acids and related molecules: 5, 2
- Tyrosine metabolism: 4, 3
- Aromatic Compounds Degradation, B Ketoadipate pathway: 4, 1
- Glutamate metabolism: 4, 5
- Vitamins and Cofactor Biosynthesis: 4, 2
- NAD Metabolism: 4, 2
- Pyruvate metabolism: 3, 4
- Fatty Acid Degradation: 3, 3
- Lysine biosynthesis: 3, 2
- TCA cycle: 3, 2
- Pyrimidine metabolism: 3, 2
- Folate biosynthesis: 3, 2
- Fatty Acid Metabolism: 3, 0
- Carbohydrates and related molecules: 3, 1
- Glycine, serine, alanine, and threonine metabolism: 3, 2
- Methylglyoxal Metabolism: 3, 1
- Propanoate metabolism: 2, 2
- Redox Metabolism: 2, 1
- Aromatic Compound degradation: 2, 0
- Butanoate metabolism: 2, 3
- Glycine, serine and threonine metabolism: 2, 0
- Riboflavin metabolism: 2, 2
- Polyprenyl Metabolism: 2, 1
- Galactose metabolism: 2, 0
- Nitrogen metabolism: 2, 2
- Glutathione metabolism: 2, 1
- Biomass and maintenance functions: 2, 4
- Gluconeogenesis: 2, 2
- Sulfur metabolism: 2, 0
- Benzoate degradation: 1, 1
- Purine metabolism: 1, 0
- IMP Biosynthesis: 1, 0
- Amino Acid Metabolism: 1, 1
- Ubiquinone Biosynthesis: 1, 0
- Phenylacetyl-CoA pathway: 1, 0
- Tetrahydrobiopterin: 1, 0
- Valine, leucine and isoleucine degradation: 1, 0
- Respiratory chain: 1, 2
- Central Metabolism: 1, 1
- Membrane Metabolism: 1, 0
- Putative Transporters: 1, 1
- Glyoxylate and dicarboxylate metabolism: 1, 1
- Other Amino Acid Metabolism: 1, 1
- Terpenoid backbone biosynthesis: 1, 1
- Anaplerotic Pathway: 1, 0
- Nucleotide Metabolism: 1, 1
- Inositol phosphate metabolism: 1, 0
- 1 2 Propanediol Catabolism: 1, 1
- Inositol Metabolism: 1, 1
- Energy Metabolism: 1, 1
- Other: 1, 0
- Nitrite metabolism: 1, 1
- Photorespiration/Glyoxylate Degredation: 1, 1
- Phenylalanine metabolism: 1, 0
- Homogentisate Pathway: 1, 1
- Respiration: 1, 1
- Vitamin B6 metabolism: 1, 1
- Pyridoxine Metabolism: 1, 1
- Fructose and mannose metabolism: 1, 1
- Secondary transporters: 1, 0
- Phosphate and sulfur: 1, 0
- Cofactor and Prosthetic Group Metabolism: 1, 4
- Thiamine metabolism: 1, 1
- Tryptophan metabolism: 1, 1

Biomass reaction Biomass reaction: 0.000215957 10-Formyltetrahydrofolate + 0.497466 L-Alanine + 0.000215957 S-Adenosyl-L-methionine + 0.286451 L-Arginine + 0.233442 L-Asparagine + 0.233442 L-Aspartate + 52.4155 ATP + 0.00504062 Calcium + 0.00504062 Chloride + 0.000557809 Coenzyme A + 9.68419e-05 Co2+ + 0.129292 CTP + 0.000686609 Cu2+ + 0.0886878 L-Cysteine + 0.0253397 DATP + 0.0261638 DCTP + 0.0261638 DGTP + 0.0253397 DTTP + 0.000215957 Flavin adenine dinucleotide oxidized + 0.00650293 Fe2+ + 0.00756142 Fe3+ + 0.254849 L-Glutamine + 0.254849 L-Glutamate + 0.59329 Glycine + 0.208303 GTP + 47.0666 H2O + 0.0917461 L-Histidine + 0.281354 L-Isoleucine + 0.189029 Potassium + 0.436303 L-Leucine + 0.332324 L-Lysine + 0.148832 L-Methionine + 0.00840103 Magnesium + 0.000215957 5,10-Methylenetetrahydrofolate + 0.000669178 Mn2+ + 9.68419e-05 Menaquinol 8 + 0.00177318 Nicotinamide adenine dinucleotide + 0.000432883 Nicotinamide adenine dinucleotide phosphate + 0.179414 L-Phenylalanine + 0.214074 L-Proline + 0.000215957 Pyridoxal 5'-phosphate + 0.000215957 Riboflavin + 0.208977 L-Serine + 0.004201 Sulfate + 0.000215957 5,6,7,8-Tetrahydrofolate + 0.000215957 Thiamine diphosphate + 0.245675 L-Threonine + 0.0550478 L-Tryptophan + 0.133541 L-Tyrosine + 0.0968419 Undecaprenyl-diphospho-N-acetylmuramoyl-(N-acetylglucosamine)-L-ala-D-glu-meso-2,6-diaminopimeloyl-D-ala-D-ala + 0.139553 UTP + 0.409798 L-Valine + 0.000330231 Zinc => 52.2462 ADP + 52.2462 H+ + 52.242 Phosphate + 0.749462 Diphosphate